A KEGG organism pathway
Organism: Xanthomonas sacchari (Prokaryotes > Bacteria > other Gammaproteobacteria > Xanthomonas)
The steps and any description are KEGG's general ones. This genome's genes are matched to them by orthology.

Reactions:
  Long-chain acyl-CoA + Primary alcohol => Wax ester. Long-chain acyl-CoA + Long-chain alcohol <=> CoA + Wax ester (R13459, EC 2.3.1.75). Catalysed by wax synthase / diacylglycerol O-acyltransferase: SB85_03690.
  Long-chain acyl-CoA => Long-chain alcohol. Long-chain acyl-CoA + 2 NADPH + 2 H+ <=> Long-chain alcohol + 2 NADP+ + CoA (R10104, EC 1.2.1.84). Catalysed by alcohol-forming fatty acyl-CoA reductase: SB85_03135.

The pathway described above: Cutin, suberine and wax biosynthesis - Xanthomonas sacchari
KEGG pathway xsa00073
Class: Metabolism > Lipid metabolism
